MapMan bin: RNA biosynthesis > DNA-dependent RNA polymerase (Pol) complexes > Pol I-V shared regulatory components > subunit 6
Species: Cucumis sativus L.
Database: MapMan bin assignment (PLAZA 5.0)
Identifier: 15.1.6.4
Parent bin: RNA biosynthesis > DNA-dependent RNA polymerase (Pol) complexes > Pol I-V shared regulatory components

Genes assigned to this bin (2):
- CsaV3_3G016860
- CsaV3_3G046320
